Pantothenate/CoA biosynthesis in Stackebrandtia nassauensis DSM 44728

Genome GCF_000024545.1 (Actinomycetota); 9 of 13 orthologous groups present.

- PanB, Ketopantoate hydroxymethyltransferase (COG0413; EC 2.1.2.11): SNAS_RS23855 (WP_013020038.1, 280 aa)
  (6R)-5,10-methylene-5,6,7,8-tetrahydrofolate + 3-methyl-2-oxobutanoate + H2O = 2-dehydropantoate + (6S)-5,6,7,8-tetrahydrofolate
- PanE, Ketopantoate reductase (COG1893; EC 1.1.1.169): SNAS_RS17225 (WP_013018727.1, 336 aa), SNAS_RS20300 (WP_013019338.1, 308 aa)
  (R)-pantoate + NADP(+) = 2-dehydropantoate + NADPH + H(+)
- PanD, Aspartate 1-decarboxylase (COG0853; EC 4.1.1.11): SNAS_RS00450 (WP_013015381.1, 150 aa), SNAS_RS00980 (WP_013015485.1, 141 aa)
  L-aspartate + H(+) = beta-alanine + CO2
- GadA, Aspartate 1-decarboxylase (COG0076; EC 4.1.1.11): SNAS_RS11895 (WP_013017667.1, 459 aa)
  L-aspartate + H(+) = beta-alanine + CO2
- PanC, Pantothenate synthetase (pantoate--beta-alanine ligase, AMP-forming) (COG0414; EC 6.3.2.1): SNAS_RS00455 (WP_013015382.1, 273 aa)
  (R)-pantoate + beta-alanine + ATP = (R)-pantothenate + AMP + diphosphate + H(+)
- CoaA, Pantothenate kinase (COG1072; EC 2.7.1.33): SNAS_RS04180 (WP_013016130.1, 212 aa)
  (R)-pantothenate + ATP = (R)-4'-phosphopantothenate + ADP + H(+)
- CoaBC, Phosphopantothenoylcysteine synthetase (COG0452; EC 4.1.1.36;EC 6.3.2.5): SNAS_RS15580 (WP_013018401.1, 406 aa), SNAS_RS23120 (WP_013019892.1, 232 aa), SNAS_RS23820 (WP_211207233.1, 191 aa), SNAS_RS27975 (WP_169313930.1, 223 aa)
  N-[(R)-4-phosphopantothenoyl]-L-cysteine + H(+) = (R)-4'-phosphopantetheine + CO2; (R)-4'-phosphopantothenate + L-cysteine + CTP = N-[(R)-4-phosphopantothenoyl]-L-cysteine + CMP + diphosphate + H(+)
- CoaD, Phosphopantetheine adenylyltransferase (COG0669; EC 2.7.7.3): SNAS_RS10445 (WP_013017383.1, 173 aa)
  (R)-4'-phosphopantetheine + ATP + H(+) = 3'-dephospho-CoA + diphosphate
- CoaE, Dephospho-CoA kinase (COG0237; EC 2.7.1.24): SNAS_RS18560 (WP_013018992.1, 395 aa)
  3'-dephospho-CoA + ATP = ADP + CoA + H(+)
Not found in this genome: aPPS (COG1701), PanK (COG5146), PoK (COG1829), CAB4 (COG1019)
